Citrate cycle (TCA cycle) in Frankia sp.
Subsystem of Frankia sp. Ccl3 (ModelSEED/ProjectNotebooks), a genome-scale metabolic model of Frankia sp.. It holds 12 reactions and 10 genes.
The model file names no subsystems; reactions are grouped by the subsystem or pathway that their identifiers have in BiGG, VMH, KEGG or MetaCyc, so a group may be only a fragment of its pathway.

- L-Malate <-> H2O + Fumarate in the cytosol. (S)-Malate hydro-lyase (EC 4.2.1.2), encoded by peg_3837.
- Isocitrate <-> H2O + cis-Aconitate in the cytosol. isocitrate hydro-lyase (EC 4.2.1.3), encoded by peg_1294.
- Citrate <-> H2O + cis-Aconitate in the cytosol. citrate hydro-lyase (EC 4.2.1.3, 4.2.1.4), encoded by peg_1294.
- NADP + Isocitrate <-> NADPH + Oxalosuccinate + H+ in the cytosol. Isocitrate:NADP+ oxidoreductase (decarboxylating) (EC 1.1.1.42), encoded by peg_2177.
- Oxalosuccinate + H+ -> 2-Oxoglutarate + CO2 in the cytosol. Oxalosuccinate:NADP+ oxidoreductase (decarboxylating) (EC 1.1.1.42, 4.1.1.-), encoded by peg_2177.
- 2-Oxoglutarate + TPP + H+ -> 3-Carboxy-1-hydroxypropyl-ThPP + CO2 in the cytosol. 2-Oxoglutarate:Thiamin diphosphate 2-oxidoreductase(decarboxylating (EC 1.2.4.2), encoded by peg_3704.
- 3-Carboxy-1-hydroxypropyl-ThPP + Lipoamide <-> TPP + S-Succinyldihydrolipoamide in the cytosol. 3-Carboxy-1-hydroxypropyl-ThPP:lipoamde (EC 1.2.4.2), encoded by peg_3704.
- Succinyl-CoA + Dihydrolipoamide <-> CoA + S-Succinyldihydrolipoamide in the cytosol. succinyl-CoA:enzyme N6-(dihydrolipoyl)lysine S-succinyltransferase (EC 2.3.1.61), encoded by peg_3704.
- Succinate + CoA + ATP <-> Succinyl-CoA + ADP + Phosphate in the cytosol. Succinate:CoA ligase (ADP-forming) (EC 6.2.1.5), encoded by peg_640 and peg_641.
- Pyruvate + H2CO3 + ATP <-> ADP + Phosphate + Oxaloacetate + H+ in the cytosol. Pyruvate:carbon-dioxide ligase (ADP-forming) (EC 6.4.1.1), encoded by peg_309.
- H2O + Acetyl-CoA + Oxaloacetate -> CoA + Citrate + H+ in the cytosol. Citrate oxaloacetate-lyase ((pro-3S)-CH2COO- -> acetyl-CoA) (EC 2.3.3.1, 2.3.3.16, 2.3.3.3), encoded by peg_80 and peg_82.
- L-Malate + NAD <-> NADH + Oxaloacetate + H+ in the cytosol. (S)-malate:NAD+ oxidoreductase (EC 1.1.1.299, 1.1.1.37), encoded by peg_3400.

Genes: peg_1294, peg_3837, peg_3704, peg_2177, peg_640, peg_641, peg_309, peg_80, peg_82, peg_3400